Pathway: Viral carcinogenesis - Lipotes vexillifer (Yangtze River dolphin)
KEGG pathway lve05203
Organism: Lipotes vexillifer (Yangtze River dolphin) (Eukaryotes > Animals > Mammals > Artiodactyla)
Projected from a reference pathway through KEGG orthologs, so not all of it need apply to this organism.
Class: Human Diseases > Cancer: overview

There is a strong association between viruses and the development of human malignancies. We now know that at least six human viruses, Epstein-Barr virus (EBV), hepatitis B virus (HBV), hepatitis C virus (HCV), human papilloma virus (HPV), human T-cell lymphotropic virus (HTLV-1) and Kaposi's associated sarcoma virus (KSHV) contribute to 10-15% of the cancers worldwide. Via expression of many potent oncoproteins, these tumor viruses promote an aberrant cell-proliferation via modulating cellular cell-signaling pathways and escape from cellular defense system such as blocking apoptosis. Human tumor virus oncoproteins can also disrupt pathways that are necessary for the maintenance of the integrity of host cellular genome. Viruses that encode such activities can contribute to initiation as well as progression of human cancers.

Interactions and regulation (reference wiring, genes placed by orthology):
MDM2 inhibits TP53.
EP300/CREBBP inhibits TP53.
PSMC1 inhibits RB1.

Genes:
SRC (103072342): proto-oncogene tyrosine-protein kinase Src [K05704; EC 2.7.10.2]
HRAS (103076043): GTPase HRas isoform X1 [K02833]
KRAS (103077579): GTPase KRas [K07827]
NRAS (103068734): GTPase NRas [K07828]
MAPK1 (103070260): mitogen-activated protein kinase 1 isoform X1 [K04371; EC 2.7.11.24]
MAPK3 (103075543): mitogen-activated protein kinase 3 [K04371; EC 2.7.11.24]
CREB1 (103075978): cyclic AMP-responsive element-binding protein 1 [K05870]
ATF2 (103089070): cyclic AMP-dependent transcription factor ATF-2 isoform X1 [K04450]
ATF4 (103083306): cyclic AMP-dependent transcription factor ATF-4 [K04374]
CREB3 (103086171): cyclic AMP-responsive element-binding protein 3 isoform X1 [K09048]
CREB3L4 (103085711): cyclic AMP-responsive element-binding protein 3-like protein 4 isoform X1 [K09048]
CREB3L1 (103087008): cyclic AMP-responsive element-binding protein 3-like protein 1 [K09048]
CREB3L3 (103091030): cyclic AMP-responsive element-binding protein 3-like protein 3 isoform X1 [K09048]
CREB3L2 (103071696): cyclic AMP-responsive element-binding protein 3-like protein 2 [K09048]
CREB5 (103081811): cyclic AMP-responsive element-binding protein 5 isoform X1 [K09047]
ATF6B (103069101): cyclic AMP-dependent transcription factor ATF-6 beta isoform X1 [K09049]
DDB1 (103088040): DNA damage-binding protein 1 [K10610]
YWHAQ (103086266): 14-3-3 protein theta [K16197]
103074001: 14-3-3 protein beta/theta/zeta [K16197]
YWHAB (103078303): 14-3-3 protein beta/alpha [K16197]
YWHAZ (103085559): 14-3-3 protein zeta/delta isoform X1 [K16197]
YWHAE (103088362): 14-3-3 protein epsilon [K06630]
YWHAH (103082303): 14-3-3 protein eta [K16198]
YWHAG (103084836): LOW QUALITY PROTEIN: tyrosine 3-monooxygenase/tryptophan 5-monooxygenase activation protein, gamma [K16198]
103084253: 14-3-3 protein gamma/eta [K16198]
JAK1 (103072682): tyrosine-protein kinase JAK1 [K11217; EC 2.7.10.2]
STAT3 (103086495): signal transducer and activator of transcription 3 [K04692]
STAT5A (103082535): signal transducer and activator of transcription 5A isoform X1 [K11223]
STAT5B (103082258): LOW QUALITY PROTEIN: signal transducer and activator of transcription 5B [K11224]
CASP3 (103073819): caspase-3 [K02187; EC 3.4.22.56]
HPN (103089245): serine protease hepsin [K08665; EC 3.4.21.106]
PIK3CD (103089257): LOW QUALITY PROTEIN: phosphatidylinositol 4,5-bisphosphate 3-kinase catalytic subunit delta isoform [K00922; EC 2.7.1.153]
PIK3CB (103088756): phosphatidylinositol 4,5-bisphosphate 3-kinase catalytic subunit beta isoform [K00922; EC 2.7.1.153]
PIK3CA (103085303): phosphatidylinositol 4,5-bisphosphate 3-kinase catalytic subunit alpha isoform [K00922; EC 2.7.1.153]
PIK3R1 (103070370): phosphatidylinositol 3-kinase regulatory subunit alpha isoform X1 [K02649]
PIK3R3 (103078725): LOW QUALITY PROTEIN: phosphatidylinositol 3-kinase regulatory subunit gamma [K02649]
PIK3R2 (103083960): phosphatidylinositol 3-kinase regulatory subunit beta [K02649]
RELA (103087304): transcription factor p65 isoform X1 [K04735]
REL (103082973): proto-oncogene c-Rel [K09254]
NFKB2 (103076968): nuclear factor NF-kappa-B p100 subunit isoform X1 [K04469]
NFKB1 (103068644): nuclear factor NF-kappa-B p105 subunit isoform X1 [K02580]
TP53 (103089875): cellular tumor antigen p53 isoform X1 [K04451]
CCNE2 (103087546): G1/S-specific cyclin-E2 [K06626]
CCNE1 (103078168): G1/S-specific cyclin-E1 [K06626]
CDK2 (103089138): cyclin-dependent kinase 2 isoform X1 [K02206; EC 2.7.11.22]
EGR2 (103085295): E3 SUMO-protein ligase EGR2 isoform X1 [K12496]
EGR3 (103072642): early growth response protein 3 isoform X1 [K12497]
VDAC3 (103087912): voltage-dependent anion-selective channel protein 3 isoform X1 [K15041]
LTBR (103074386): tumor necrosis factor receptor superfamily member 3 [K03159]
SP100 (103088206): LOW QUALITY PROTEIN: SP100 nuclear antigen [K15413]
HNRNPK (103071429): heterogeneous nuclear ribonucleoprotein K isoform X1 [K12886]
CDKN1A (103080733): cyclin-dependent kinase inhibitor 1 isoform X1 [K06625]
DDX3X (103082221): ATP-dependent RNA helicase DDX3X-like isoform X1 [K11594; EC 5.6.2.7]
EIF2AK2 (103075964): interferon-induced, double-stranded RNA-activated protein kinase [K16195; EC 2.7.11.1]
PRKACB (103077464): cAMP-dependent protein kinase catalytic subunit beta [K04345; EC 2.7.11.11]
PRKACA (103074112): cAMP-dependent protein kinase catalytic subunit alpha isoform X1 [K04345; EC 2.7.11.11]
103068403: histone H2B [K11252]
103068676: histone H2B [K11252]
103070340: histone H2B [K11252]
103076624: histone H2B [K11252]
103076894: histone H2B [K11252]
H2BC5 (103078258): histone H2B [K11252]
103079101: histone H2B [K11252]
103080666: histone H2B [K11252]
103082925: histone H2B [K11252]
103085965: histone H2B [K11252]
103086798: histone H2B [K11252]
103088169: histone H2B [K11252]
103071163: histone H2B [K11252]
H2BC15 (103071989): histone H2B [K11252]
103073911: histone H2B [K11252]
103090141: histone H2B [K11252]
103090400: histone H2B [K11252]
103074679: histone H2B [K11252]
103080157: histone H2B [K11252]
103080427: histone H2B [K11252]
103081255: histone H2B [K11252]
103081704: histone H2B [K11252]
H4C16 (103080941): histone H4 [K11254]
103074048: histone H4 [K11254]
103074978: histone H4 [K11254]
103076354: histone H4 [K11254]
H4C1 (103081667): histone H4 [K11254]
103082659: histone H4 [K11254]
H4C9 (103086526): histone H4 [K11254]
103089247: histone H4 [K11254]
H4C14 (103080975): histone H4 [K11254]
BAX (103084066): apoptosis regulator BAX isoform X1 [K02159]
GRB2 (103079766): growth factor receptor-bound protein 2 isoform X1 [K04364]
TRADD (103070103): tumor necrosis factor receptor type 1-associated DEATH domain protein [K03171]
CDK1 (103091065): cyclin-dependent kinase 1-like isoform X1 [K02087; EC 2.7.11.22, 2.7.11.23]
TBP (103083522): TATA-box-binding protein isoform X1 [K03120]
TBPL2 (103077940): TATA box-binding protein-like protein 2 [K03120]
TBPL1 (103073021): TATA box-binding protein-like protein 1 [K03120]
USP7 (103075423): ubiquitin carboxyl-terminal hydrolase 7 isoform X1 [K11838; EC 3.4.19.12]
MDM2 (103081431): E3 ubiquitin-protein ligase Mdm2 isoform X1 [K06643; EC 2.3.2.27]
RBPJ (103077598): LOW QUALITY PROTEIN: recombination signal binding protein for immunoglobulin kappa J region [K06053]
RBPJL (103080331): recombining binding protein suppressor of hairless-like protein [K06053]
SNW1 (103069389): SNW domain-containing protein 1 isoform X1 [K06063]
GTF2H1 (103068296): general transcription factor IIH subunit 1 [K03141]
GTF2H2 (103088908): general transcription factor IIH subunit 2 isoform X1 [K03142]
GTF2H3 (103076867): general transcription factor IIH subunit 3 isoform X1 [K03143]
GTF2H4 (103078718): general transcription factor IIH subunit 4 [K03144]
GTF2E1 (103071817): general transcription factor IIE subunit 1 [K03136]
GTF2E2 (103088940): general transcription factor IIE subunit 2-like isoform X1 [K03137]
SND1 (103086399): staphylococcal nuclease domain-containing protein 1 [K15979]
EP300 (103079020): histone acetyltransferase p300 [K04498; EC 2.3.1.48]
CREBBP (103070724): CREB-binding protein isoform X1 [K04498; EC 2.3.1.48]
GTF2B (103090005): transcription initiation factor IIB [K03124]
CCND1 (103090612): G1/S-specific cyclin-D1 [K04503]
CCND2 (103077970): G1/S-specific cyclin-D2 [K10151]
CCND3 (103072491): G1/S-specific cyclin-D3 isoform X1 [K10152]
CDK6 (103081338): cyclin-dependent kinase 6 [K02091; EC 2.7.11.22]
CCNA1 (103071139): cyclin-A1 [K06627]
CCNA2 (103073434): cyclin-A2 [K06627]
SKP2 (103090160): S-phase kinase-associated protein 2 isoform X1 [K03875]
MRPS18B (103084091): 28S ribosomal protein S18b, mitochondrial [K16174]
TRAF1 (103085868): TNF receptor-associated factor 1 [K03172]
TRAF2 (103088738): TNF receptor-associated factor 2 [K03173; EC 2.3.2.27]
TRAF3 (103084510): TNF receptor-associated factor 3 isoform X1 [K03174]
TRAF5 (103075051): TNF receptor-associated factor 5 isoform X1 [K09849]
JAK3 (103081519): tyrosine-protein kinase JAK3 [K11218; EC 2.7.10.2]
LYN (103074440): tyrosine-protein kinase Lyn isoform X1 [K05854; EC 2.7.10.2]
SYK (103079796): tyrosine-protein kinase SYK isoform X1 [K05855; EC 2.7.10.2]
ATP6V0D1 (103088910): V-type proton ATPase subunit d 1 [K02146]
ATP6V0D2 (103076568): V-type proton ATPase subunit d 2 [K02146]
UBE3A (103071664): ubiquitin-protein ligase E3A [K10587; EC 2.3.2.26]
DLG1 (103079722): disks large homolog 1 isoform X1 [K12076]
SCRIB (103083796): LOW QUALITY PROTEIN: protein scribble homolog [K16175]
PXN (103078515): paxillin-like isoform X1 [K05760]
BAK1 (103069848): Bcl-2 homologous antagonist/killer [K14021]
IRF3 (103070943): interferon regulatory factor 3 isoform X1 [K05411]
PSMC1 (103081489): 26S protease regulatory subunit 4 isoform X1 [K03062]
RB1 (103072166): retinoblastoma-associated protein isoform X1 [K06618]
RBL1 (103073545): retinoblastoma-like protein 1 [K04681]
RBL2 (103074426): retinoblastoma-like protein 2 isoform X1 [K16332]
CDKN1B (103070701): cyclin-dependent kinase inhibitor 1B [K06624]
UBR4 (103074147): E3 ubiquitin-protein ligase UBR4 [K10691; EC 2.3.2.27]
JUN (103071861): transcription factor AP-1 [K04448]
CHD4 (103071816): chromodomain-helicase-DNA-binding protein 4 [K11643; EC 5.6.2.-]
HDAC2 (103070274): histone deacetylase 2 [K06067; EC 3.5.1.98]
HDAC1 (103070161): histone deacetylase 1 isoform X1 [K06067; EC 3.5.1.98]
HDAC3 (103082097): histone deacetylase 3 [K11404; EC 3.5.1.98]
HDAC5 (103070550): histone deacetylase 5 isoform X1 [K11406; EC 3.5.1.98]
HDAC4 (103079661): LOW QUALITY PROTEIN: histone deacetylase 4 [K11406; EC 3.5.1.98]
HDAC6 (103074668): histone deacetylase 6 [K11407; EC 3.5.1.98]
HDAC7 (103079886): histone deacetylase 7 isoform X1 [K11408; EC 3.5.1.98]
HDAC8 (103078231): histone deacetylase 8-like isoform X1 [K11405; EC 3.5.1.98]
HDAC9 (103068824): histone deacetylase 9-like isoform X1 [K11409; EC 3.5.1.98]
HDAC10 (103077804): histone deacetylase 10 [K18671; EC 3.5.1.98]
HDAC11 (103069141): histone deacetylase 11 [K11418; EC 3.5.1.98]
PKM (103073555): pyruvate kinase PKM isoform X1 [K00873; EC 2.7.1.40]
IRF9 (103069880): interferon regulatory factor 9 [K04693]
DNAJA3 (103091280): dnaJ homolog subfamily A member 3, mitochondrial isoform X1 [K09504]
KAT2B (103085599): histone acetyltransferase KAT2B [K06062; EC 2.3.1.48]
KAT2A (103080529): histone acetyltransferase KAT2A isoform X1 [K06062; EC 2.3.1.48]
GTF2A1L (103090766): LOW QUALITY PROTEIN: general transcription factor IIA, 1-like [K03122]
GTF2A1 (103074764): transcription initiation factor IIA subunit 1 isoform X1 [K03122]
GTF2A2 (103091215): transcription initiation factor IIA subunit 2 [K03123]
SRF (103083410): serum response factor [K04378]
IKBKG (103074882): NF-kappa-B essential modulator isoform X1 [K07210]
NFKBIA (103069029): NF-kappa-B inhibitor alpha [K04734]
RASA2 (103085645): ras GTPase-activating protein 2 isoform X1 [K08053]
CDC42 (103088294): cell division control protein 42 homolog isoform X1 [K04393]
RAC1 (103074749): ras-related C3 botulinum toxin substrate 1 isoform X1 [K04392]
RHOA (103074732): transforming protein RhoA isoform X1 [K04513]
GSN (103083293): gelsolin isoform X1 [K05768]
SCIN (103091591): adseverin [K05768]
ACTN4 (103070717): alpha-actinin-4 isoform X1 [K05699]
ACTN1 (103088628): alpha-actinin-1 isoform X1 [K05699]
CDK4 (103084826): cyclin-dependent kinase 4 [K02089; EC 2.7.11.22]
CDKN2A (103072667): cyclin-dependent kinase inhibitor 2A, isoforms 1/2/3 [K06621]
CDKN2B (103089606): cyclin-dependent kinase 4 inhibitor B [K04685]
CHEK1 (103073805): serine/threonine-protein kinase Chk1 isoform X1 [K02216; EC 2.7.11.1]
CDC20 (103081104): cell division cycle protein 20 homolog [K03363]
103072712: mitotic spindle assembly checkpoint protein MAD1 [K06679]
MAD1L1 (103091432): mitotic spindle assembly checkpoint protein MAD1 [K06679]
VAC14 (103085911): protein VAC14 homolog [K15305]
RANBP1 (103082774): ran-specific GTPase-activating protein isoform X1 [K15306]
POLB (103088370): DNA polymerase beta [K02330; EC 2.7.7.7, 4.2.99.-]
IRF7 (103077222): interferon regulatory factor 7 [K09447]
IL6ST (103075698): interleukin-6 receptor subunit beta isoform X1 [K05060]
CCR5 (103081662): c-C chemokine receptor type 5 [K04180]
CCR8 (103074832): c-C chemokine receptor type 8 [K04183]
CCR3 (103081393): c-C chemokine receptor type 3 [K04178]
CCR4 (103080618): c-C chemokine receptor type 4 [K04179]
MAPKAPK2 (103082742): MAP kinase-activated protein kinase 2 [K04443; EC 2.7.11.1]
CASP8 (103077054): caspase-8 [K04398; EC 3.4.22.61]
BAD (103083608): bcl2 antagonist of cell death [K02158]
C3 (103083690): complement C3 [K03990]
103085165: MHC class I antigen [K06751]
103083060: MHC class I antigen [K06751]
103076235: MHC class I antigen [K06751]
103086977: MHC class I antigen [K06751]

Related pathways:
Basal transcription factors; PPAR signaling pathway; MAPK signaling pathway; Chemokine signaling pathway; NF-kappa B signaling pathway; Cell cycle; p53 signaling pathway; Lysosome; PI3K-Akt signaling pathway; Apoptosis; JAK-STAT signaling pathway; B cell receptor signaling pathway; Regulation of actin cytoskeleton; Hepatitis C; Hepatitis B; Human papillomavirus infection; Human T-cell leukemia virus 1 infection; Kaposi sarcoma-associated herpesvirus infection; Epstein-Barr virus infection
